# Bradi3g01483 targets (part 1 of 3)

Organism: Brachypodium distachyon
Source: PlantRegMap
Method: promoter scan with the factor's binding motif, no further support

Genes with the motif in their promoter (5361):
Bradi0012s00201, Bradi1g00266, Bradi1g00272, Bradi1g00284, Bradi1g00287, Bradi1g00368, Bradi1g00438, Bradi1g00450, Bradi1g00455, Bradi1g00480, Bradi1g00485, Bradi1g00491, Bradi1g00497, Bradi1g00567, Bradi1g00580, Bradi1g00587, Bradi1g00600, Bradi1g00620, Bradi1g00630, Bradi1g00666, Bradi1g00720, Bradi1g00770, Bradi1g00800, Bradi1g00847, Bradi1g00860,
Bradi1g00867, Bradi1g00880, Bradi1g00950, Bradi1g01120, Bradi1g01176, Bradi1g01200, Bradi1g01240, Bradi1g01320, Bradi1g01330, Bradi1g01338, Bradi1g01363, Bradi1g01368, Bradi1g01374, Bradi1g01387, Bradi1g01420, Bradi1g01432, Bradi1g01530, Bradi1g01656, Bradi1g01715, Bradi1g01750, Bradi1g01790, Bradi1g01795, Bradi1g01840, Bradi1g01873, Bradi1g01876,
Bradi1g01890, Bradi1g02030, Bradi1g02040, Bradi1g02060, Bradi1g02090, Bradi1g02100, Bradi1g02107, Bradi1g02187, Bradi1g02190, Bradi1g02220, Bradi1g02247, Bradi1g02270, Bradi1g02306, Bradi1g02310, Bradi1g02465, Bradi1g02470, Bradi1g02497, Bradi1g02505, Bradi1g02530, Bradi1g02535, Bradi1g02540, Bradi1g02615, Bradi1g02640, Bradi1g02645, Bradi1g02650,
Bradi1g02735, Bradi1g02760, Bradi1g02870, Bradi1g02920, Bradi1g03020, Bradi1g03040, Bradi1g03080, Bradi1g03090, Bradi1g03160, Bradi1g03180, Bradi1g03185, Bradi1g03191, Bradi1g03200, Bradi1g03230, Bradi1g03240, Bradi1g03270, Bradi1g03283, Bradi1g03320, Bradi1g03355, Bradi1g03431, Bradi1g03500, Bradi1g03520, Bradi1g03530, Bradi1g03620, Bradi1g03650,
Bradi1g03690, Bradi1g03720, Bradi1g03920, Bradi1g03925, Bradi1g03930, Bradi1g03950, Bradi1g03956, Bradi1g03977, Bradi1g04040, Bradi1g04130, Bradi1g04226, Bradi1g04261, Bradi1g04310, Bradi1g04330, Bradi1g04370, Bradi1g04390, Bradi1g04397, Bradi1g04420, Bradi1g04470, Bradi1g04477, Bradi1g04503, Bradi1g04510, Bradi1g04550, Bradi1g04580, Bradi1g04630,
Bradi1g04740, Bradi1g04810, Bradi1g04830, Bradi1g04940, Bradi1g04950, Bradi1g04957, Bradi1g04975, Bradi1g04980, Bradi1g05020, Bradi1g05030, Bradi1g05056, Bradi1g05090, Bradi1g05122, Bradi1g05130, Bradi1g05162, Bradi1g05180, Bradi1g05210, Bradi1g05217, Bradi1g05270, Bradi1g05276, Bradi1g05290, Bradi1g05306, Bradi1g05320, Bradi1g05360, Bradi1g05371,
Bradi1g05397, Bradi1g05430, Bradi1g05630, Bradi1g05640, Bradi1g05650, Bradi1g05660, Bradi1g05890, Bradi1g05910, Bradi1g05941, Bradi1g05970, Bradi1g06090, Bradi1g06110, Bradi1g06122, Bradi1g06160, Bradi1g06222, Bradi1g06225, Bradi1g06270, Bradi1g06300, Bradi1g06315, Bradi1g06320, Bradi1g06387, Bradi1g06490, Bradi1g06637, Bradi1g06640, Bradi1g06650,
Bradi1g06660, Bradi1g06750, Bradi1g06830, Bradi1g06851, Bradi1g06867, Bradi1g06882, Bradi1g06884, Bradi1g06887, Bradi1g06890, Bradi1g06907, Bradi1g07027, Bradi1g07051, Bradi1g07070, Bradi1g07120, Bradi1g07160, Bradi1g07180, Bradi1g07195, Bradi1g07306, Bradi1g07570, Bradi1g07590, Bradi1g07611, Bradi1g07630, Bradi1g07650, Bradi1g07686, Bradi1g07737,
Bradi1g07870, Bradi1g07991, Bradi1g08000, Bradi1g08095, Bradi1g08217, Bradi1g08310, Bradi1g08333, Bradi1g08340, Bradi1g08363, Bradi1g08390, Bradi1g08440, Bradi1g08510, Bradi1g08530, Bradi1g08690, Bradi1g08697, Bradi1g08710, Bradi1g08870, Bradi1g08940, Bradi1g08950, Bradi1g08977, Bradi1g09020, Bradi1g09110, Bradi1g09136, Bradi1g09187, Bradi1g09220,
Bradi1g09340, Bradi1g09390, Bradi1g09470, Bradi1g09507, Bradi1g09606, Bradi1g09613, Bradi1g09729, Bradi1g09820, Bradi1g09830, Bradi1g09960, Bradi1g09980, Bradi1g10058, Bradi1g10120, Bradi1g10170, Bradi1g10200, Bradi1g10250, Bradi1g10260, Bradi1g10281, Bradi1g10300, Bradi1g10410, Bradi1g10490, Bradi1g10525, Bradi1g10530, Bradi1g10670, Bradi1g10710,
Bradi1g10840, Bradi1g10870, Bradi1g10875, Bradi1g10880, Bradi1g10950, Bradi1g11350, Bradi1g11390, Bradi1g11420, Bradi1g11430, Bradi1g11500, Bradi1g11520, Bradi1g11760, Bradi1g11790, Bradi1g11950, Bradi1g11980, Bradi1g11986, Bradi1g11992, Bradi1g12157, Bradi1g12180, Bradi1g12320, Bradi1g12340, Bradi1g12410, Bradi1g12431, Bradi1g12530, Bradi1g12560,
Bradi1g12590, Bradi1g12701, Bradi1g12720, Bradi1g12853, Bradi1g12860, Bradi1g12920, Bradi1g13080, Bradi1g13097, Bradi1g13115, Bradi1g13127, Bradi1g13180, Bradi1g13200, Bradi1g13220, Bradi1g13232, Bradi1g13250, Bradi1g13270, Bradi1g13310, Bradi1g13380, Bradi1g13460, Bradi1g13475, Bradi1g13570, Bradi1g13580, Bradi1g13600, Bradi1g13650, Bradi1g13660,
Bradi1g13850, Bradi1g13868, Bradi1g13905, Bradi1g13910, Bradi1g13980, Bradi1g14050, Bradi1g14070, Bradi1g14110, Bradi1g14170, Bradi1g14190, Bradi1g14270, Bradi1g14290, Bradi1g14300, Bradi1g14340, Bradi1g14391, Bradi1g14410, Bradi1g14425, Bradi1g14450, Bradi1g14467, Bradi1g14497, Bradi1g14542, Bradi1g14567, Bradi1g14572, Bradi1g14745, Bradi1g14835,
Bradi1g14850, Bradi1g14877, Bradi1g14965, Bradi1g14971, Bradi1g14990, Bradi1g15000, Bradi1g15030, Bradi1g15065, Bradi1g15230, Bradi1g15242, Bradi1g15260, Bradi1g15270, Bradi1g15390, Bradi1g15450, Bradi1g15465, Bradi1g15530, Bradi1g15560, Bradi1g15703, Bradi1g15760, Bradi1g15790, Bradi1g15920, Bradi1g15940, Bradi1g15990, Bradi1g16089, Bradi1g16151,
Bradi1g16180, Bradi1g16210, Bradi1g16240, Bradi1g16500, Bradi1g16527, Bradi1g16602, Bradi1g16660, Bradi1g16820, Bradi1g16880, Bradi1g16920, Bradi1g17160, Bradi1g17190, Bradi1g17220, Bradi1g17230, Bradi1g17237, Bradi1g17371, Bradi1g17440, Bradi1g17460, Bradi1g17532, Bradi1g17545, Bradi1g17560, Bradi1g17570, Bradi1g17590, Bradi1g17630, Bradi1g17640,
Bradi1g17665, Bradi1g17700, Bradi1g17705, Bradi1g17720, Bradi1g17750, Bradi1g17850, Bradi1g18150, Bradi1g18250, Bradi1g18305, Bradi1g18340, Bradi1g18390, Bradi1g18426, Bradi1g18430, Bradi1g18537, Bradi1g18540, Bradi1g18565, Bradi1g18640, Bradi1g18770, Bradi1g18780, Bradi1g18871, Bradi1g18890, Bradi1g18920, Bradi1g18930, Bradi1g18950, Bradi1g19053,
Bradi1g19080, Bradi1g19100, Bradi1g19260, Bradi1g19265, Bradi1g19285, Bradi1g19380, Bradi1g19486, Bradi1g19599, Bradi1g19607, Bradi1g19840, Bradi1g19890, Bradi1g19970, Bradi1g19980, Bradi1g20067, Bradi1g20140, Bradi1g20180, Bradi1g20300, Bradi1g20350, Bradi1g20360, Bradi1g20370, Bradi1g20460, Bradi1g20560, Bradi1g20580, Bradi1g20630, Bradi1g20700,
Bradi1g20710, Bradi1g20830, Bradi1g20880, Bradi1g20900, Bradi1g21030, Bradi1g21050, Bradi1g21097, Bradi1g21112, Bradi1g21190, Bradi1g21243, Bradi1g21250, Bradi1g21300, Bradi1g21308, Bradi1g21310, Bradi1g21330, Bradi1g21334, Bradi1g21350, Bradi1g21400, Bradi1g21420, Bradi1g21490, Bradi1g21510, Bradi1g21520, Bradi1g21570, Bradi1g21647, Bradi1g21843,
Bradi1g21850, Bradi1g21930, Bradi1g21964, Bradi1g22001, Bradi1g22020, Bradi1g22077, Bradi1g22126, Bradi1g22160, Bradi1g22187, Bradi1g22250, Bradi1g22330, Bradi1g22351, Bradi1g22431, Bradi1g22490, Bradi1g22520, Bradi1g22530, Bradi1g22560, Bradi1g22580, Bradi1g22607, Bradi1g22618, Bradi1g22690, Bradi1g22890, Bradi1g22940, Bradi1g22950, Bradi1g22980,
Bradi1g22990, Bradi1g23213, Bradi1g23257, Bradi1g23320, Bradi1g23405, Bradi1g23510, Bradi1g23560, Bradi1g23630, Bradi1g23726, Bradi1g23750, Bradi1g23780, Bradi1g23812, Bradi1g23832, Bradi1g23851, Bradi1g23880, Bradi1g23910, Bradi1g23935, Bradi1g23980, Bradi1g24030, Bradi1g24100, Bradi1g24141, Bradi1g24147, Bradi1g24180, Bradi1g24195, Bradi1g24250,
Bradi1g24402, Bradi1g24431, Bradi1g24471, Bradi1g24580, Bradi1g24667, Bradi1g24786, Bradi1g24796, Bradi1g24800, Bradi1g24820, Bradi1g24955, Bradi1g25010, Bradi1g25175, Bradi1g25300, Bradi1g25320, Bradi1g25470, Bradi1g25487, Bradi1g25497, Bradi1g25540, Bradi1g25647, Bradi1g25657, Bradi1g25780, Bradi1g25880, Bradi1g25920, Bradi1g26015, Bradi1g26060,
Bradi1g26180, Bradi1g26250, Bradi1g26386, Bradi1g26391, Bradi1g26603, Bradi1g26640, Bradi1g26662, Bradi1g26670, Bradi1g26840, Bradi1g26950, Bradi1g26980, Bradi1g27024, Bradi1g27027, Bradi1g27060, Bradi1g27070, Bradi1g27140, Bradi1g27150, Bradi1g27197, Bradi1g27220, Bradi1g27338, Bradi1g27410, Bradi1g27710, Bradi1g27745, Bradi1g27770, Bradi1g27820,
Bradi1g27830, Bradi1g27841, Bradi1g27846, Bradi1g27854, Bradi1g27860, Bradi1g27880, Bradi1g28050, Bradi1g28100, Bradi1g28105, Bradi1g28194, Bradi1g28317, Bradi1g28437, Bradi1g28513, Bradi1g28522, Bradi1g28540, Bradi1g28546, Bradi1g28590, Bradi1g28610, Bradi1g28715, Bradi1g28737, Bradi1g28790, Bradi1g28840, Bradi1g28870, Bradi1g28891, Bradi1g28926,
Bradi1g29020, Bradi1g29056, Bradi1g29120, Bradi1g29187, Bradi1g29240, Bradi1g29247, Bradi1g29279, Bradi1g29368, Bradi1g29390, Bradi1g29410, Bradi1g29422, Bradi1g29435, Bradi1g29506, Bradi1g29577, Bradi1g29583, Bradi1g29600, Bradi1g29675, Bradi1g29710, Bradi1g29720, Bradi1g29727, Bradi1g29776, Bradi1g29800, Bradi1g29812, Bradi1g29823, Bradi1g29826,
Bradi1g29870, Bradi1g29900, Bradi1g29970, Bradi1g29980, Bradi1g29990, Bradi1g30020, Bradi1g30160, Bradi1g30190, Bradi1g30220, Bradi1g30222, Bradi1g30230, Bradi1g30247, Bradi1g30252, Bradi1g30317, Bradi1g30330, Bradi1g30420, Bradi1g30430, Bradi1g30440, Bradi1g30462, Bradi1g30475, Bradi1g30480, Bradi1g30527, Bradi1g30550, Bradi1g30570, Bradi1g30590,
Bradi1g30640, Bradi1g30648, Bradi1g30651, Bradi1g30661, Bradi1g30667, Bradi1g30720, Bradi1g30750, Bradi1g30797, Bradi1g30798, Bradi1g30850, Bradi1g30865, Bradi1g30870, Bradi1g30920, Bradi1g30980, Bradi1g31066, Bradi1g31100, Bradi1g31112, Bradi1g31140, Bradi1g31170, Bradi1g31180, Bradi1g31183, Bradi1g31193, Bradi1g31210, Bradi1g31260, Bradi1g31333,
Bradi1g31400, Bradi1g31430, Bradi1g31440, Bradi1g31450, Bradi1g31460, Bradi1g31486, Bradi1g31491, Bradi1g31510, Bradi1g31560, Bradi1g31570, Bradi1g31710, Bradi1g31737, Bradi1g31800, Bradi1g31820, Bradi1g31960, Bradi1g32010, Bradi1g32040, Bradi1g32060, Bradi1g32070, Bradi1g32180, Bradi1g32219, Bradi1g32270, Bradi1g32310, Bradi1g32360, Bradi1g32430,
Bradi1g32490, Bradi1g32570, Bradi1g32630, Bradi1g32642, Bradi1g32655, Bradi1g32690, Bradi1g32720, Bradi1g32747, Bradi1g32792, Bradi1g32800, Bradi1g32912, Bradi1g32933, Bradi1g32960, Bradi1g32977, Bradi1g33017, Bradi1g33019, Bradi1g33020, Bradi1g33045, Bradi1g33050, Bradi1g33061, Bradi1g33160, Bradi1g33171, Bradi1g33220, Bradi1g33223, Bradi1g33270,
Bradi1g33320, Bradi1g33330, Bradi1g33430, Bradi1g33485, Bradi1g33570, Bradi1g33590, Bradi1g33613, Bradi1g33620, Bradi1g33710, Bradi1g33745, Bradi1g33760, Bradi1g33846, Bradi1g33880, Bradi1g33890, Bradi1g33906, Bradi1g33940, Bradi1g33950, Bradi1g34030, Bradi1g34060, Bradi1g34100, Bradi1g34140, Bradi1g34190, Bradi1g34250, Bradi1g34385, Bradi1g34516,
Bradi1g34543, Bradi1g34557, Bradi1g34560, Bradi1g34830, Bradi1g34846, Bradi1g34890, Bradi1g34940, Bradi1g34980, Bradi1g34990, Bradi1g35100, Bradi1g35105, Bradi1g35130, Bradi1g35140, Bradi1g35173, Bradi1g35210, Bradi1g35317, Bradi1g35390, Bradi1g35400, Bradi1g35436, Bradi1g35460, Bradi1g35490, Bradi1g35620, Bradi1g35720, Bradi1g35742, Bradi1g35760,
Bradi1g35805, Bradi1g35852, Bradi1g35910, Bradi1g35956, Bradi1g35990, Bradi1g36038, Bradi1g36100, Bradi1g36210, Bradi1g36242, Bradi1g36320, Bradi1g36325, Bradi1g36340, Bradi1g36350, Bradi1g36400, Bradi1g36430, Bradi1g36441, Bradi1g36542, Bradi1g36550, Bradi1g36580, Bradi1g36610, Bradi1g36670, Bradi1g36690, Bradi1g36776, Bradi1g36800, Bradi1g36812,
Bradi1g36816, Bradi1g36840, Bradi1g36930, Bradi1g36941, Bradi1g36950, Bradi1g36972, Bradi1g37130, Bradi1g37250, Bradi1g37343, Bradi1g37390, Bradi1g37510, Bradi1g37530, Bradi1g37540, Bradi1g37565, Bradi1g37642, Bradi1g37646, Bradi1g37650, Bradi1g37660, Bradi1g37702, Bradi1g37704, Bradi1g37706, Bradi1g37736, Bradi1g37783, Bradi1g37790, Bradi1g37800,
Bradi1g37810, Bradi1g37876, Bradi1g37890, Bradi1g37898, Bradi1g37947, Bradi1g37960, Bradi1g38010, Bradi1g38050, Bradi1g38070, Bradi1g38080, Bradi1g38160, Bradi1g38190, Bradi1g38200, Bradi1g38455, Bradi1g38711, Bradi1g38755, Bradi1g38780, Bradi1g38783, Bradi1g38837, Bradi1g38928, Bradi1g39000, Bradi1g39020, Bradi1g39059, Bradi1g39101, Bradi1g39150,
Bradi1g39238, Bradi1g39472, Bradi1g39520, Bradi1g40543, Bradi1g40710, Bradi1g40732, Bradi1g40754, Bradi1g40985, Bradi1g41745, Bradi1g41775, Bradi1g41780, Bradi1g41940, Bradi1g41970, Bradi1g41990, Bradi1g42031, Bradi1g42111, Bradi1g42180, Bradi1g42294, Bradi1g42320, Bradi1g42410, Bradi1g42462, Bradi1g42556, Bradi1g42594, Bradi1g42601, Bradi1g42680,
Bradi1g42750, Bradi1g42753, Bradi1g42756, Bradi1g42780, Bradi1g42850, Bradi1g42873, Bradi1g42880, Bradi1g42896, Bradi1g42950, Bradi1g43087, Bradi1g43090, Bradi1g43097, Bradi1g43130, Bradi1g43140, Bradi1g43396, Bradi1g43402, Bradi1g43417, Bradi1g43430, Bradi1g43620, Bradi1g43787, Bradi1g43876, Bradi1g43887, Bradi1g43910, Bradi1g44096, Bradi1g44120,
Bradi1g44207, Bradi1g44245, Bradi1g44270, Bradi1g44290, Bradi1g44317, Bradi1g44363, Bradi1g44465, Bradi1g44530, Bradi1g44589, Bradi1g44700, Bradi1g44710, Bradi1g44740, Bradi1g44820, Bradi1g44860, Bradi1g44865, Bradi1g45011, Bradi1g45114, Bradi1g45116, Bradi1g45250, Bradi1g45270, Bradi1g45311, Bradi1g45354, Bradi1g45470, Bradi1g45517, Bradi1g45647,
Bradi1g45670, Bradi1g45695, Bradi1g45780, Bradi1g45812, Bradi1g45890, Bradi1g45930, Bradi1g46015, Bradi1g46130, Bradi1g46220, Bradi1g46367, Bradi1g46377, Bradi1g46445, Bradi1g46500, Bradi1g46525, Bradi1g46527, Bradi1g46547, Bradi1g46570, Bradi1g46640, Bradi1g46670, Bradi1g46682, Bradi1g46730, Bradi1g46750, Bradi1g46796, Bradi1g46813, Bradi1g46850,
Bradi1g46873, Bradi1g46891, Bradi1g46920, Bradi1g47021, Bradi1g47036, Bradi1g47037, Bradi1g47080, Bradi1g47150, Bradi1g47340, Bradi1g47387, Bradi1g47417, Bradi1g47501, Bradi1g47523, Bradi1g47525, Bradi1g47532, Bradi1g47570, Bradi1g47700, Bradi1g47710, Bradi1g47725, Bradi1g47880, Bradi1g47930, Bradi1g47937, Bradi1g47940, Bradi1g47945, Bradi1g47950,
Bradi1g47980, Bradi1g48110, Bradi1g48173, Bradi1g48203, Bradi1g48220, Bradi1g48230, Bradi1g48316, Bradi1g48370, Bradi1g48375, Bradi1g48432, Bradi1g48440, Bradi1g48447, Bradi1g48453, Bradi1g48550, Bradi1g48560, Bradi1g48580, Bradi1g48625, Bradi1g48630, Bradi1g48697, Bradi1g48850, Bradi1g48931, Bradi1g48939, Bradi1g48943, Bradi1g48965, Bradi1g48982,
Bradi1g49045, Bradi1g49050, Bradi1g49090, Bradi1g49120, Bradi1g49180, Bradi1g49253, Bradi1g49477, Bradi1g49630, Bradi1g49670, Bradi1g49698, Bradi1g49765, Bradi1g49784, Bradi1g49810, Bradi1g49862, Bradi1g49930, Bradi1g49980, Bradi1g49990, Bradi1g50030, Bradi1g50040, Bradi1g50045, Bradi1g50057, Bradi1g50130, Bradi1g50212, Bradi1g50237, Bradi1g50245,
Bradi1g50256, Bradi1g50280, Bradi1g50313, Bradi1g50320, Bradi1g50426, Bradi1g50460, Bradi1g50470, Bradi1g50560, Bradi1g50610, Bradi1g50660, Bradi1g50750, Bradi1g50840, Bradi1g50963, Bradi1g50995, Bradi1g51056, Bradi1g51250, Bradi1g51257, Bradi1g51290, Bradi1g51346, Bradi1g51377, Bradi1g51460, Bradi1g51550, Bradi1g51554, Bradi1g51595, Bradi1g51601,
Bradi1g51630, Bradi1g51650, Bradi1g51670, Bradi1g51700, Bradi1g51740, Bradi1g51860, Bradi1g51940, Bradi1g51970, Bradi1g52020, Bradi1g52120, Bradi1g52170, Bradi1g52180, Bradi1g52187, Bradi1g52250, Bradi1g52280, Bradi1g52285, Bradi1g52407, Bradi1g52420, Bradi1g52450, Bradi1g52554, Bradi1g52610, Bradi1g52643, Bradi1g52646, Bradi1g52700, Bradi1g52704,
Bradi1g53050, Bradi1g53120, Bradi1g53170, Bradi1g53430, Bradi1g53482, Bradi1g53527, Bradi1g53567, Bradi1g53640, Bradi1g53650, Bradi1g53652, Bradi1g53654, Bradi1g53706, Bradi1g53750, Bradi1g53753, Bradi1g53756, Bradi1g53850, Bradi1g53920, Bradi1g53980, Bradi1g54055, Bradi1g54160, Bradi1g54180, Bradi1g54270, Bradi1g54340, Bradi1g54545, Bradi1g54592,
Bradi1g54610, Bradi1g54656, Bradi1g54663, Bradi1g54700, Bradi1g54765, Bradi1g54807, Bradi1g54860, Bradi1g54931, Bradi1g54983, Bradi1g55000, Bradi1g55055, Bradi1g55105, Bradi1g55216, Bradi1g55354, Bradi1g55357, Bradi1g55400, Bradi1g55440, Bradi1g55640, Bradi1g55677, Bradi1g55693, Bradi1g55710, Bradi1g55720, Bradi1g55751, Bradi1g55811, Bradi1g55820,
Bradi1g55822, Bradi1g55835, Bradi1g55906, Bradi1g55913, Bradi1g55962, Bradi1g55980, Bradi1g56057, Bradi1g56075, Bradi1g56084, Bradi1g56086, Bradi1g56263, Bradi1g56630, Bradi1g56680, Bradi1g56700, Bradi1g56704, Bradi1g56730, Bradi1g56750, Bradi1g56780, Bradi1g56830, Bradi1g56890, Bradi1g57000, Bradi1g57002, Bradi1g57087, Bradi1g57120, Bradi1g57137,
Bradi1g57149, Bradi1g57152, Bradi1g57160, Bradi1g57167, Bradi1g57200, Bradi1g57210, Bradi1g57216, Bradi1g57222, Bradi1g57228, Bradi1g57240, Bradi1g57607, Bradi1g57635, Bradi1g57680, Bradi1g57720, Bradi1g57740, Bradi1g57860, Bradi1g57880, Bradi1g57900, Bradi1g57930, Bradi1g57942, Bradi1g58040, Bradi1g58050, Bradi1g58160, Bradi1g58176, Bradi1g58180,
Bradi1g58380, Bradi1g58440, Bradi1g58450, Bradi1g58545, Bradi1g58550, Bradi1g58566, Bradi1g58580, Bradi1g58584, Bradi1g58615, Bradi1g58640, Bradi1g58694, Bradi1g58704, Bradi1g58706, Bradi1g58713, Bradi1g58743, Bradi1g58767, Bradi1g58810, Bradi1g58830, Bradi1g58911, Bradi1g58950, Bradi1g58951, Bradi1g58956, Bradi1g59035, Bradi1g59042, Bradi1g59050,
Bradi1g59056, Bradi1g59060, Bradi1g59130, Bradi1g59223, Bradi1g59250, Bradi1g59270, Bradi1g59400, Bradi1g59406, Bradi1g59430, Bradi1g59440, Bradi1g59465, Bradi1g59467, Bradi1g59490, Bradi1g59500, Bradi1g59502, Bradi1g59537, Bradi1g59605, Bradi1g59641, Bradi1g59700, Bradi1g59710, Bradi1g59735, Bradi1g59795, Bradi1g59820, Bradi1g59870, Bradi1g59887,
Bradi1g59890, Bradi1g59902, Bradi1g59978, Bradi1g60000, Bradi1g60080, Bradi1g60090, Bradi1g60120, Bradi1g60176, Bradi1g60217, Bradi1g60300, Bradi1g60531, Bradi1g60560, Bradi1g60647, Bradi1g60725, Bradi1g60730, Bradi1g60817, Bradi1g60852, Bradi1g60941, Bradi1g61000, Bradi1g61020, Bradi1g61036, Bradi1g61057, Bradi1g61186, Bradi1g61250, Bradi1g61340,
Bradi1g61360, Bradi1g61653, Bradi1g61695, Bradi1g61700, Bradi1g61730, Bradi1g61800, Bradi1g61880, Bradi1g61930, Bradi1g61973, Bradi1g62037, Bradi1g62110, Bradi1g62240, Bradi1g62250, Bradi1g62270, Bradi1g62310, Bradi1g62370, Bradi1g62480, Bradi1g62490, Bradi1g62585, Bradi1g62660, Bradi1g62700, Bradi1g62800, Bradi1g62860, Bradi1g63003, Bradi1g63010,
Bradi1g63020, Bradi1g63175, Bradi1g63250, Bradi1g63320, Bradi1g63350, Bradi1g63390, Bradi1g63410, Bradi1g63490, Bradi1g63495, Bradi1g63550, Bradi1g63630, Bradi1g63640, Bradi1g63710, Bradi1g63750, Bradi1g63805, Bradi1g63829, Bradi1g63865, Bradi1g63950, Bradi1g63980, Bradi1g64010, Bradi1g64100, Bradi1g64127, Bradi1g64150, Bradi1g64155, Bradi1g64200,
Bradi1g64240, Bradi1g64260, Bradi1g64452, Bradi1g64453, Bradi1g64580, Bradi1g64640, Bradi1g64680, Bradi1g64730, Bradi1g64817, Bradi1g64860, Bradi1g64940, Bradi1g65015, Bradi1g65070, Bradi1g65120, Bradi1g65140, Bradi1g65254, Bradi1g65281, Bradi1g65310, Bradi1g65377, Bradi1g65400, Bradi1g65432, Bradi1g65480, Bradi1g65540, Bradi1g65571, Bradi1g65590,
Bradi1g65710, Bradi1g65750, Bradi1g65800, Bradi1g65920, Bradi1g65977, Bradi1g66302, Bradi1g66310, Bradi1g66323, Bradi1g66330, Bradi1g66340, Bradi1g66375, Bradi1g66410, Bradi1g66420, Bradi1g66455, Bradi1g66480, Bradi1g66687, Bradi1g66830, Bradi1g66890, Bradi1g66893, Bradi1g67050, Bradi1g67100, Bradi1g67115, Bradi1g67170, Bradi1g67286, Bradi1g67360,
Bradi1g67370, Bradi1g67380, Bradi1g67450, Bradi1g67505, Bradi1g67851, Bradi1g67887, Bradi1g67960, Bradi1g67975, Bradi1g67980, Bradi1g68000, Bradi1g68070, Bradi1g68180, Bradi1g68200, Bradi1g68300, Bradi1g68435, Bradi1g68505, Bradi1g68540, Bradi1g68600, Bradi1g68780, Bradi1g68880, Bradi1g68914, Bradi1g68940, Bradi1g68945, Bradi1g68985, Bradi1g69010,
Bradi1g69080, Bradi1g69120, Bradi1g69393, Bradi1g69480, Bradi1g69571, Bradi1g69610, Bradi1g69637, Bradi1g69820, Bradi1g69824, Bradi1g69827, Bradi1g69890, Bradi1g69900, Bradi1g69917, Bradi1g70050, Bradi1g70080, Bradi1g70100, Bradi1g70255, Bradi1g70265, Bradi1g70307, Bradi1g70360, Bradi1g70430, Bradi1g70450, Bradi1g70480, Bradi1g70490, Bradi1g70500,
Bradi1g70510, Bradi1g70526, Bradi1g70530, Bradi1g70710, Bradi1g70790, Bradi1g70800, Bradi1g70950, Bradi1g70965, Bradi1g70990, Bradi1g71020, Bradi1g71140, Bradi1g71300, Bradi1g71330, Bradi1g71380, Bradi1g71390, Bradi1g71400, Bradi1g71495, Bradi1g71635, Bradi1g71640, Bradi1g71730, Bradi1g71760, Bradi1g71770, Bradi1g71781, Bradi1g71860, Bradi1g71910,
Bradi1g71948, Bradi1g72092, Bradi1g72120, Bradi1g72150, Bradi1g72286, Bradi1g72290, Bradi1g72310, Bradi1g72457, Bradi1g72530, Bradi1g72600, Bradi1g72718, Bradi1g72727, Bradi1g72790, Bradi1g72856, Bradi1g73058, Bradi1g73170, Bradi1g73190, Bradi1g73445, Bradi1g73510, Bradi1g73670, Bradi1g73690, Bradi1g73744, Bradi1g73840, Bradi1g73873, Bradi1g73877,
Bradi1g73883, Bradi1g73890, Bradi1g74000, Bradi1g74020, Bradi1g74083, Bradi1g74098, Bradi1g74109, Bradi1g74150, Bradi1g74185, Bradi1g74240, Bradi1g74250, Bradi1g74316, Bradi1g74541, Bradi1g74630, Bradi1g74900, Bradi1g74950, Bradi1g74962, Bradi1g74997, Bradi1g75070, Bradi1g75285, Bradi1g75300, Bradi1g75327, Bradi1g75350, Bradi1g75410, Bradi1g75425,
Bradi1g75610, Bradi1g75730, Bradi1g75877, Bradi1g75950, Bradi1g75975, Bradi1g75980, Bradi1g76046, Bradi1g76050, Bradi1g76070, Bradi1g76090, Bradi1g76105, Bradi1g76157, Bradi1g76314, Bradi1g76321, Bradi1g76340, Bradi1g76362, Bradi1g76407, Bradi1g76413, Bradi1g76707, Bradi1g76726, Bradi1g76800, Bradi1g76835, Bradi1g76970, Bradi1g76981, Bradi1g77020,
Bradi1g77100, Bradi1g77150, Bradi1g77160, Bradi1g77187, Bradi1g77247, Bradi1g77260, Bradi1g77304, Bradi1g77420, Bradi1g77435, Bradi1g77440, Bradi1g77480, Bradi1g77507, Bradi1g77520, Bradi1g77576, Bradi1g77610, Bradi1g77630, Bradi1g77785, Bradi1g77791, Bradi1g77840, Bradi1g77865, Bradi1g77915, Bradi1g77930, Bradi1g77950, Bradi1g77952, Bradi1g77957,
Bradi1g77970, Bradi1g78020, Bradi1g78040, Bradi1g78057, Bradi1g78090, Bradi1g78120, Bradi1g78170, Bradi1g78210, Bradi1g78290, Bradi1g78340, Bradi1g78380, Bradi1g78390, Bradi1g78460, Bradi1g78470, Bradi1g78530, Bradi1g78577, Bradi1g78600, Bradi1g78620, Bradi1g78670, Bradi1g78690, Bradi1g78697, Bradi1g78766, Bradi1g78772, Bradi1g78775, Bradi2g00220,
Bradi2g00430, Bradi2g00440, Bradi2g00443, Bradi2g00446, Bradi2g00510, Bradi2g00512, Bradi2g00520, Bradi2g00530, Bradi2g00550, Bradi2g00570, Bradi2g00627, Bradi2g00697, Bradi2g00710, Bradi2g00720, Bradi2g00740, Bradi2g00800, Bradi2g00806, Bradi2g00817, Bradi2g00870, Bradi2g00930, Bradi2g00960, Bradi2g01060, Bradi2g01090, Bradi2g01108, Bradi2g01135,
Bradi2g01146, Bradi2g01170, Bradi2g01182, Bradi2g01228, Bradi2g01248, Bradi2g01409, Bradi2g01504, Bradi2g01540, Bradi2g01698, Bradi2g01724, Bradi2g01740, Bradi2g01746, Bradi2g01758, Bradi2g01770, Bradi2g01781, Bradi2g01791, Bradi2g01882, Bradi2g01910, Bradi2g02000, Bradi2g02010, Bradi2g02041, Bradi2g02173, Bradi2g02200, Bradi2g02235, Bradi2g02400,
Bradi2g02410, Bradi2g02440, Bradi2g02450, Bradi2g02456, Bradi2g02462, Bradi2g02503, Bradi2g02519, Bradi2g02610, Bradi2g02628, Bradi2g02720, Bradi2g02780, Bradi2g02817, Bradi2g02827, Bradi2g02842, Bradi2g02846, Bradi2g02850, Bradi2g02980, Bradi2g03015, Bradi2g03051, Bradi2g03061, Bradi2g03120, Bradi2g03175, Bradi2g03180, Bradi2g03206, Bradi2g03230,
Bradi2g03270, Bradi2g03290, Bradi2g03297, Bradi2g03330, Bradi2g03340, Bradi2g03350, Bradi2g03410, Bradi2g03420, Bradi2g03550, Bradi2g03560, Bradi2g03717, Bradi2g03750, Bradi2g03886, Bradi2g03970, Bradi2g03980, Bradi2g03985, Bradi2g04151, Bradi2g04161, Bradi2g04180, Bradi2g04190, Bradi2g04263, Bradi2g04370, Bradi2g04390, Bradi2g04397, Bradi2g04490,
Bradi2g04660, Bradi2g04707, Bradi2g04737, Bradi2g04790, Bradi2g04810, Bradi2g04940, Bradi2g05000, Bradi2g05042, Bradi2g05070, Bradi2g05080, Bradi2g05200, Bradi2g05226, Bradi2g05246, Bradi2g05260, Bradi2g05340, Bradi2g05420, Bradi2g05430, Bradi2g05567, Bradi2g05620, Bradi2g05680, Bradi2g05832, Bradi2g05870, Bradi2g05910, Bradi2g06120, Bradi2g06240,
Bradi2g06275, Bradi2g06300, Bradi2g06376, Bradi2g06400, Bradi2g06590, Bradi2g06800, Bradi2g06830, Bradi2g06960, Bradi2g06980, Bradi2g07010, Bradi2g07050, Bradi2g07060, Bradi2g07070, Bradi2g07150, Bradi2g07160, Bradi2g07170, Bradi2g07407, Bradi2g07510, Bradi2g07530, Bradi2g07583, Bradi2g07710, Bradi2g07880, Bradi2g07920, Bradi2g07926, Bradi2g07932,
Bradi2g07960, Bradi2g08000, Bradi2g08420, Bradi2g08465, Bradi2g08510, Bradi2g08518, Bradi2g08527, Bradi2g08655, Bradi2g08657, Bradi2g08666, Bradi2g08815, Bradi2g08850, Bradi2g08856, Bradi2g08905, Bradi2g08920, Bradi2g09042, Bradi2g09095, Bradi2g09160, Bradi2g09170, Bradi2g09177, Bradi2g09236, Bradi2g09331, Bradi2g09360, Bradi2g09423, Bradi2g09475,
Bradi2g09480, Bradi2g09561, Bradi2g09566, Bradi2g09585, Bradi2g09671, Bradi2g09770, Bradi2g09790, Bradi2g09800, Bradi2g09820, Bradi2g09860, Bradi2g09915, Bradi2g10010, Bradi2g10100, Bradi2g10141, Bradi2g10155, Bradi2g10160, Bradi2g10190, Bradi2g10220, Bradi2g10230, Bradi2g10278, Bradi2g10294, Bradi2g10311, Bradi2g10337, Bradi2g10370, Bradi2g10458,
Bradi2g10480, Bradi2g10510, Bradi2g10550, Bradi2g10686, Bradi2g10710, Bradi2g10870, Bradi2g10903, Bradi2g10910, Bradi2g10970, Bradi2g11055, Bradi2g11130, Bradi2g11166, Bradi2g11170, Bradi2g11200, Bradi2g11212, Bradi2g11260, Bradi2g11307, Bradi2g11370, Bradi2g11510, Bradi2g11515, Bradi2g11564, Bradi2g11646, Bradi2g11652, Bradi2g11658, Bradi2g11664,
Bradi2g11690, Bradi2g11692, Bradi2g11695, Bradi2g11702, Bradi2g11720, Bradi2g11840, Bradi2g11980, Bradi2g11990, Bradi2g12030, Bradi2g12067, Bradi2g12150, Bradi2g12228, Bradi2g12255, Bradi2g12280, Bradi2g12310, Bradi2g12340, Bradi2g12380, Bradi2g12482, Bradi2g12555, Bradi2g12572, Bradi2g12691, Bradi2g12760, Bradi2g12810, Bradi2g12815, Bradi2g12820,
Bradi2g12870, Bradi2g13030, Bradi2g13072, Bradi2g13137, Bradi2g13280, Bradi2g13293, Bradi2g13337, Bradi2g13360, Bradi2g13380, Bradi2g13400, Bradi2g13461, Bradi2g13487, Bradi2g13540, Bradi2g13580, Bradi2g13660, Bradi2g13700, Bradi2g13795, Bradi2g13833, Bradi2g13840, Bradi2g14120, Bradi2g14132, Bradi2g14147, Bradi2g14160, Bradi2g14200, Bradi2g14220
